glycolysis I (from glucose 6-phosphate)

Organism: Boechera stricta
Source: BstrictaCyc enzyme list, placed on PMN pathways by enzyme name (computationally predicted pathway/genome database)

Identifier: GLYCOLYSIS
Synonyms: Embden-Meyerhof pathway; Embden-Meyerhof-Parnas pathway; EMP pathway; glycolysis (plastidic)
Pathway class: Glycolysis
Linked pathways: pyruvate -> pyruvate decarboxylation to acetyl CoA -> Amino Acid Biosynthesis; 3-phospho-D-glycerate -> L-serine biosynthesis I; β-D-fructofuranose 6-phosphate -> D-allose degradation -> D-mannose degradation -> D-sorbitol degradation II
Evidence in the reference record: experimental

Summary (from the reference record of this pathway):
General Information: The glycolysis pathway represented here is also known as the 'Embden-Meyerhof-Parnas pathway'. First identified in yeast cells and mammalian tissue, it is now also seen as the 'central' metabolic pathway in plants, and can be found, if at least in part, in all organisms. Glycolysis has evolved as a catabolic anaerobic pathway that fulfills two essential functions: i) it oxidizes hexoses to generate ATP, reductants and pyruvate, and ii) it is an amphibolic pathway (pathway that involves both catabolism and anabolism) because it can reversibly produce hexoses from various low-molecular weight molecules. The ultimate purpose of the pathway is to convert carbon in its reduced form in storage carbohydrates (e.g. glycogen, starch and simpler carbohydrates such as sucrose, D-glucose and D-galactose). In plants, glycolysis is the predominant pathway fueling respiration (see TCA cycle II (plants and fungi)) because, unlike animal mitochondria, plant mitochondria rarely respire fatty acids. In plants, this pathway occurs in two different subcellular locations: the cytosol and plastids, which are the sites of sucrose degradation III (sucrose invertase) and starch degradation I, respectively. Whereas the plastidic glycolysis pathway (this pathway) is identical to the conventional microbial glycolysis, the cytosolic pathway (see glycolysis IV (plant cytosol)) is slightly modified. These pathways can interact with one another though the action of highly selective transporters present in the inner plastid envelope. In chloroplasts in the dark, as well as in plastids of non-photosynthetic tissues, the primary function of glycolysis I (from glucose 6-phosphate) is the degradation of starch to generate carbon skeletons, reductants and ATP for anabolic pathways such as that of fatty acid biosynthesis initiation I via pyruvate decarboxylation to acetyl CoA. In the cytosol, the same products are generated from the degradation of sucrose via glycolysis IV (plant cytosol). In developing oil seeds, phosphoenoylpyruvate derived from glycolysis IV (plant cytosol) is transported from the cytosol to plastids, where it is further converted to pyruvate then acetyl-CoA to fuel fatty acid and oil biosynthesis[PMID 17892448, 17557808]. The pathway starts with β-D-glucose 6-phosphate, which is made available from a variety of sources (in the plant plastids, it results from starch degradation I). The first committed step of glycolysis is the reversible conversion of β-D-glucose 6-phosphate into β-D-fructofuranose 6-phosphate by an hexose phosphate isomerase, which changes the pyranose configuration of glucose into the furanose configuration of fructose. The second step is catalyzed by a phosphofructokinase in the presence of ATP; this step is irreversible (in the cytosol of plants, see sucrose degradation III (sucrose invertase), an alternative enzyme uses diphosphate instead of ATP). The third step is catalyzed by an aldolase which cleaves fructose 1,6-bisphosphate into interconvertable (they are keto-enol tautomers) two three-carbon fragments: D-glyceraldehyde 3-phosphate and dihydroxyacetone phosphate. The interconversion of these tautomers is facilitated by a triose phosphate isomerase. The following reaction, which adds one phosphate residue to D-glyceraldehyde 3-phosphate to form 1,3-bisphospho-D-glycerate, is freely reversible and requires NAD+ and phosphate. The next step releases one molecule of ATP during the conversion of 1,3-bisphospho-D-glycerate into 3-phospho-D-glycerate by a Mg2+-dependent glyceraldehyde-3-phosphate kinase. The next step requires little energy change and leads to the reversible transfer of a phosphate group from the 3- to the 2-hydroxyl group of glycerate, leading to the formation of 2-phospho-D-glycerate. The removal of a molecule of water by an enolase in the presence of Mg2+ converts 2-phospho-D-glycerate into phosphoenolpyruvate (PEP). The final step of glycolysis involves the ketolization of PEP to pyruvate by a pyruvate kinase, leading to the release of a molecule of ATP. Note on the sucrose-starch relationship: Sucrose and starch biosyntheses are compartmentalized. Sucrose is synthesized in the cytosol, whereas starch is produced in the plastids. The two metabolic route intersect however at the level of 3-phospho-D-glycerate, which can be translocated across the chloroplast membrane via a 3PGA/Pi translocator.

Reactions in order:
1. an [HPr protein]-Nπ-phospho-L-histidine [in] + D-glucopyranose [out] => D-glucopyranose 6-phosphate [in] + an [HPr]-L-histidine [in] (EC 2.7.1.199; TRANS-RXN-157; location: inner membrane (sensu Gram-negative Bacteria))
   no enzyme is linked to this step in the database
2. α-D-glucose 6-phosphate <=> β-D-fructofuranose 6-phosphate (EC 5.3.1.9; PGLUCISOM-RXN)
   enzyme: glucose-6-phosphate isomerase, encoded by Bostr.7867s0268, Bostr.3148s0219
3. ATP + β-D-fructofuranose 6-phosphate => H+ + ADP + β-D-fructofuranose 1,6-bisphosphate (EC 2.7.1.11; 6PFRUCTPHOS-RXN)
   enzyme: 6-phosphofructokinase, encoded by Bostr.7867s1135, Bostr.7867s0447, Bostr.7867s0766, Bostr.7867s0584, Bostr.18473s0081, Bostr.19427s0018, Bostr.25219s0286, Bostr.26833s0078, Bostr.26833s0595
4. β-D-fructofuranose 1,6-bisphosphate <=> glycerone phosphate + D-glyceraldehyde 3-phosphate (EC 4.1.2.13; F16ALDOLASE-RXN)
   enzyme: fructose-bisphosphate aldolase, encoded by Bostr.7867s0473, Bostr.2128s0081, Bostr.5022s0104, Bostr.7903s0055, Bostr.11793s0096, Bostr.23794s0445, Bostr.25542s0080
5. glycerone phosphate <=> D-glyceraldehyde 3-phosphate (EC 5.3.1.1; TRIOSEPISOMERIZATION-RXN)
   enzyme: triose-phosphate isomerase, encoded by Bostr.5022s0123, Bostr.0697s0157
6. D-glyceraldehyde 3-phosphate + phosphate + NAD+ <=> H+ + 3-phospho-D-glyceroyl phosphate + NADH (EC 1.2.1.12; GAPOXNPHOSPHN-RXN)
   enzyme: glyceraldehyde-3-phosphate dehydrogenase, encoded by Bostr.0556s0334, Bostr.12302s0010, Bostr.7128s0240, Bostr.2570s0296, Bostr.13671s0105, Bostr.13671s0160, Bostr.20129s0390
   follows step 4
7. 3-phospho-D-glyceroyl phosphate + ADP <=> 3-phospho-D-glycerate + ATP (EC 2.7.2.3; PHOSGLYPHOS-RXN)
   enzyme: phosphoglycerate kinase, encoded by Bostr.3640s0054, Bostr.20129s0392
8. 3-phospho-D-glycerate <=> 2-phospho-D-glycerate (EC 5.4.2.11; RXN-15513)
   enzyme: phosphoglycerate mutase, encoded by Bostr.13671s0165
9. 2-phospho-D-glycerate <=> phosphoenolpyruvate + H2O (EC 4.2.1.11; 2PGADEHYDRAT-RXN)
   enzyme: enolase, encoded by Bostr.27991s0218, Bostr.11793s0094, Bostr.23794s0439, Bostr.3288s0052
10. H+ + phosphoenolpyruvate + ADP => pyruvate + ATP (EC 2.7.1.40; PEPDEPHOS-RXN)
   enzyme: pyruvate kinase, encoded by Bostr.7867s0456, Bostr.8819s0038, Bostr.7305s0081, Bostr.2570s0303, Bostr.18473s0034, Bostr.11793s0092, Bostr.0568s0439, Bostr.23794s0435, Bostr.13129s0096, Bostr.26833s0624, Bostr.3359s0115, Bostr.19424s0364

Alternative and reverse reactions (not steps of the forward route):
- reverse (gluconeogenic) reaction: β-D-fructofuranose 1,6-bisphosphate + H2O => β-D-fructofuranose 6-phosphate + phosphate (EC 3.1.3.11; F16BDEPHOS-RXN; location: periplasm (sensu Gram-negative Bacteria), cytosol)
   enzyme: fructose-1,6-bisphosphatase, encoded by Bostr.12302s0039, Bostr.2570s0169, Bostr.0697s0016, Bostr.25219s0053, Bostr.11008s0002
- reverse (gluconeogenic) reaction: H2O + pyruvate + ATP <=> 2 H+ + phosphate + phosphoenolpyruvate + AMP (EC 2.7.9.2; PEPSYNTH-RXN)
   no enzyme is linked to this step in the database
- alternative to step 8: 3-phospho-D-glycerate <=> 2-phospho-D-glycerate (EC 5.4.2.12; 3PGAREARR-RXN)
   enzyme: 2,3-bisphosphoglycerate-independent phosphoglycerate mutase, encoded by Bostr.25494s0036, Bostr.0556s0633, Bostr.22252s0211, Bostr.7200s0162, Bostr.7200s0163

Genes (56): Bostr.12302s0039, Bostr.2570s0169, Bostr.0697s0016, Bostr.25219s0053, Bostr.11008s0002, Bostr.7867s0268, Bostr.3148s0219, Bostr.7867s1135, Bostr.7867s0447, Bostr.7867s0766, Bostr.7867s0584, Bostr.18473s0081, Bostr.19427s0018, Bostr.25219s0286, Bostr.26833s0078, Bostr.26833s0595, Bostr.7867s0473, Bostr.2128s0081, Bostr.5022s0104, Bostr.7903s0055, Bostr.11793s0096, Bostr.23794s0445, Bostr.25542s0080, Bostr.5022s0123, Bostr.0697s0157, Bostr.0556s0334, Bostr.12302s0010, Bostr.7128s0240, Bostr.2570s0296, Bostr.13671s0105, Bostr.13671s0160, Bostr.20129s0390, Bostr.3640s0054, Bostr.20129s0392, Bostr.13671s0165, Bostr.25494s0036, Bostr.0556s0633, Bostr.22252s0211, Bostr.7200s0162, Bostr.7200s0163, Bostr.27991s0218, Bostr.11793s0094, Bostr.23794s0439, Bostr.3288s0052, Bostr.7867s0456, Bostr.8819s0038, Bostr.7305s0081, Bostr.2570s0303, Bostr.18473s0034, Bostr.11793s0092, Bostr.0568s0439, Bostr.23794s0435, Bostr.13129s0096, Bostr.26833s0624, Bostr.3359s0115, Bostr.19424s0364
